Organism: Solanum lycopersicum
Source: MapMan bin assignment (PLAZA 5.0)

Ferrochelatase (4):
- LOC101248153 (ferrochelatase-2, chloroplastic)
- LOC101263738 (ferrochelatase-2, chloroplastic-like)
- Solyc05g018650.4
- Solyc08g065630.3

Oxygenase (2):
HO2 HO1

Phytochromobilin synthase (1):
- AUREA (phytochromobilin synthase)

MapMan bin: Coenzyme metabolism > tetrapyrrol biosynthesis > heme biosynthesis and modification
Identifier: 7.12.5
Parent bin: Coenzyme metabolism > tetrapyrrol biosynthesis
Child terms with annotated genes: Coenzyme metabolism > tetrapyrrol biosynthesis > heme biosynthesis and modification > ferrochelatase (4); Coenzyme metabolism > tetrapyrrol biosynthesis > heme biosynthesis and modification > heme oxygenase (2); Coenzyme metabolism > tetrapyrrol biosynthesis > heme biosynthesis and modification > phytochromobilin synthase (1)
